AGORA2 Extibacter muris DSM 28560: Glutamate metabolism
Organism: Extibacter muris DSM 28560
6 reactions and 7 genes.

1. glutamate racemase, EC 5.1.1.3
   D-Glutamate ⇌ L-glutamate  (cytosol)
   Genes: Extibacter_muris_DSM_28560__.RAST.CDS.3103
   MetaNetX MNXR31606

2. Glutamine Synthetase, EC 6.3.1.2
   ATP + L-glutamate + Ammonium → ADP + L-glutamine + proton + hydrogenphosphate  (cytosol)
   Genes: Extibacter_muris_DSM_28560__.RAST.CDS.832 or Extibacter_muris_DSM_28560__.RAST.CDS.2339
   Rhea 16172; KEGG R00253; MetaNetX MNXR100024

3. glutaminase, EC 1.4.1.13, 1.4.7.1, 3.5.1.2, 3.5.1.38, 4.3.3.6, 6.3.4.2, 6.3.5.2, 6.3.5.4, 6.3.5.5
   L-glutamine + Water → L-glutamate + Ammonium  (cytosol)
   Genes: Extibacter_muris_DSM_28560__.RAST.CDS.1241
   Rhea 15892; KEGG R00256; MetaNetX MNXR100030

4. glutamate dehydrogenase (NAD), EC 1.4.1.4
   L-glutamate + Water + Nicotinamide adenine dinucleotide → 2-Oxoglutarate + proton + Nicotinamide adenine dinucleotide - reduced + Ammonium  (cytosol)
   Genes: Extibacter_muris_DSM_28560__.RAST.CDS.2119
   MetaNetX MNXR82979

5. glutamate dehydrogenase (NADP), EC 1.4.1.4
   L-glutamate + Water + Nicotinamide adenine dinucleotide phosphate ⇌ 2-Oxoglutarate + proton + Nicotinamide adenine dinucleotide phosphate - reduced + Ammonium  (cytosol)
   Genes: Extibacter_muris_DSM_28560__.RAST.CDS.2119 or Extibacter_muris_DSM_28560__.RAST.CDS.1449
   MetaNetX MNXR82980

6. L-Glutamate:NADP+ oxidoreductase (transaminating), EC 1.4.1.13
   2 L-glutamate + Nicotinamide adenine dinucleotide phosphate ⇌ 2-Oxoglutarate + L-glutamine + proton + Nicotinamide adenine dinucleotide phosphate - reduced  (cytosol)
   Genes: Extibacter_muris_DSM_28560__.RAST.CDS.2584 and unknown gene
   MetaNetX MNXR31609

Genes: Extibacter_muris_DSM_28560__.RAST.CDS.832, Extibacter_muris_DSM_28560__.RAST.CDS.2339, Extibacter_muris_DSM_28560__.RAST.CDS.2119, Extibacter_muris_DSM_28560__.RAST.CDS.1449, Extibacter_muris_DSM_28560__.RAST.CDS.1241, Extibacter_muris_DSM_28560__.RAST.CDS.2584, Extibacter_muris_DSM_28560__.RAST.CDS.3103